# A6HZK7
Organism: Rattus norvegicus (translated from human by orthology)
Identifier: A6HZK7

Regulation collected from pathway and interaction resources:
- Binding partners, no direction known: A6J690 [HPRD, Lit-BM-17, SPIKE; PMID 16713569]; Arfgef1 [HPRD, Lit-BM-17, SPIKE; PMID 12606707, 16713569]; Epb41l2 [HPRD, Lit-BM-17, SPIKE; PMID 9531554, 16713569]